Mannan Metabolism in Algoriphagus machipongonensis PR1
Subsystem of EMBL GEMs Algoriphagus machipongonensis PR1, a genome-scale metabolic model of Algoriphagus machipongonensis PR1. It holds 3 reactions.
The model file names no subsystems; reactions are grouped by the subsystem or pathway that their identifiers have in BiGG, VMH, KEGG or MetaCyc, so a group may be only a fragment of its pathway.

1. Mannase (MANA3)
   H2O + Mannotetraose → D-Mannose + Mannotriose (beta-1,4)  (cytosol)

2. Mannase (MANA2)
   H2O + Mannotriose (beta-1,4) → D-Mannose + Mannobiose (beta-1,4)  (cytosol)

3. Mannase (MANA1)
   H2O + Mannobiose (beta-1,4) → 2 D-Mannose  (cytosol)